MapMan bin: Cell cycle organisation > mitosis and meiosis > chromosome segregation > kinetochore proteins > center kinetochore protein (Mis12)
Species: Triticum dicoccoides
Database: MapMan bin assignment (PLAZA 5.0)
Identifier: 13.3.2.3.3
Parent bin: Cell cycle organisation > mitosis and meiosis > chromosome segregation > kinetochore proteins

Genes assigned to this bin (4):
- LOC119326556 (protein MIS12 homolog)
- LOC119341066 (protein MIS12 homolog)
- LOC119331828 (protein MIS12 homolog)
- LOC119317142 (protein MIS12 homolog)
